Protein biosynthesis > translation initiation > mRNA loading > mRNA unwinding factor (eIF4A)
Lolium perenne, MapMan bin assignment (PLAZA 5.0)

Identifier: 17.4.2.1
Parent bin: Protein biosynthesis > translation initiation > mRNA loading

Genes assigned to this bin (1):
- V3.Lp_chr7_0.1G10596
